Lipoprotein biosynthesis (signal peptide cleavage) in Paenibacillus algicola

Class: Protein modification. Proteins placed by automatic annotation (unreviewed entries).

Other members. Genes: lspA (E6C60_1543, A0A4P8XPG1)
